Pentose phosphate pathway in Porifericola rhodea NBRC 107748

Genome GCF_030506305.1 (Bacteroidota); 7 of 8 orthologous groups present.

- Zwf, Glucose-6-phosphate dehydrogenase (COG0364; EC 1.1.1.49): PZB74_RS19985 (WP_302238957.1, 764 aa)
  D-glucose 6-phosphate + NADP(+) = 6-phospho-D-glucono-1,5-lactone + NADPH + H(+)
- Pgl, 6-phosphogluconolactonase (COG0363; EC 3.1.1.31): PZB74_RS03200 (WP_302240722.1, 637 aa), PZB74_RS18005 (WP_302238556.1, 256 aa), PZB74_RS19985 (WP_302238957.1, 764 aa)
  6-phospho-D-glucono-1,5-lactone + H2O = 6-phospho-D-gluconate + H(+)
- Gnd, 6-phosphogluconate dehydrogenase (COG0362; EC 1.1.1.44): PZB74_RS19990 (WP_302238958.1, 473 aa)
  6-phospho-D-gluconate + NADP(+) = D-ribulose 5-phosphate + CO2 + NADPH
- Rpe, Ribulose-5-phosphate 3-epimerase (COG0036; EC 5.1.3.1): PZB74_RS00445 (WP_302239863.1, 335 aa), PZB74_RS21985 (WP_302239543.1, 221 aa)
  D-ribulose 5-phosphate = D-xylulose 5-phosphate
- RpiB, Ribose 5-phosphate isomerase B (COG0698; EC 5.3.1.6): PZB74_RS08230 (WP_302242054.1, 145 aa), PZB74_RS19995 (WP_302238959.1, 151 aa)
  aldehydo-D-ribose 5-phosphate = D-ribulose 5-phosphate
- TktA, Transketolase (COG0021; EC 2.2.1.1): PZB74_RS19175 (WP_302238775.1, 668 aa)
  D-sedoheptulose 7-phosphate + D-glyceraldehyde 3-phosphate = aldehydo-D-ribose 5-phosphate + D-xylulose 5-phosphate
- TalB, Transaldolase (COG0176; EC 2.2.1.2): PZB74_RS16715 (WP_302238180.1, 218 aa)
  D-sedoheptulose 7-phosphate + D-glyceraldehyde 3-phosphate = D-erythrose 4-phosphate + beta-D-fructose 6-phosphate
Not found in this genome: RpiA (COG0120)
